One subsystem of EMBL GEMs Sphingobium ummariense RL 3, a genome-scale metabolic model of Sphingobium ummariense RL 3: 29 reactions and 16 genes.
The model file names no subsystems; reactions are grouped by the subsystem or pathway that their identifiers have in BiGG, VMH, KEGG or MetaCyc, so a group may be only a fragment of its pathway.

1. Ketogluconate transport via diffusion  extracellular to periplasm
   2-Dehydro-D-gluconate [extracellular space] <-> 2-Dehydro-D-gluconate [periplasm]

2. 3,4DHBZt2
   3,4-Dihydroxybenzoate [extracellular space] <-> 3,4-Dihydroxybenzoate [periplasm]

3. DHCINM transport via diffusion  extracellular to periplasm
   3,4-Dihydroxy-trans-cinnamate [extracellular space] <-> 3,4-Dihydroxy-trans-cinnamate [periplasm]

4. 3-methylbutanoic acid transport via diffusion (extracellular to periplasm)
   3-Methylbutanoic acid [extracellular space] <-> 3-Methylbutanoic acid [periplasm]
   Genes: WP_021319475.1

5. 4-hydroxybenzaldehyde transport via diffusion (extracellular to periplasm)
   4-Hydroxybenzaldehyde [extracellular space] <-> 4-Hydroxybenzaldehyde [periplasm]
   Genes: WP_021319475.1

6. 4-Hydroxybenzoate transport (extracellular)
   4-Hydroxybenzoate [extracellular space] <-> 4-Hydroxybenzoate [periplasm]
   Genes: WP_021319475.1

7. Arsenate transporter (extracellular to periplasm)
   Arsenate [extracellular space] <-> Arsenate [periplasm]
   Genes: WP_021319475.1

8. Benzoate transport via diffusion (extracellular to periplasm)
   Benzoate [extracellular space] <-> Benzoate [periplasm]
   Genes: WP_021319475.1

9. Fatty acid (dodecanoate) transport via facilitated irreversible diffusion (extracellular to periplasm)
   Dodecanoate (n-C12:0) [extracellular space] -> Dodecanoate (n-C12:0) [periplasm]
   Genes: WP_021319061.1

10. Fe-enterobactin transport via ton system (extracellular)
   Fe-enterobactin [extracellular space] + H+ [periplasm] -> H+ [cytosol] + Fe-enterobactin [periplasm]
   Genes: (WP_021317360.1 and WP_021317362.1 and WP_021318950.1) or (WP_021316143.1 and WP_021318950.1 and WP_021319042.1 and WP_031295209.1) or (WP_021318950.1 and WP_021319042.1 and WP_021319970.1 and WP_031295209.1) or (WP_021318950.1 and WP_021319042.1 and WP_031295209.1 and WP_084490747.1)

11. Ferulate transport via diffusion  extracellular to periplasm
   Ferulate [extracellular space] <-> Ferulate [periplasm]

12. Guanine transport via diffusion (extracellular to periplasm)
   Guanine [extracellular space] <-> Guanine [periplasm]
   Genes: WP_021319475.1

13. Hexadecanoate transport via facilitated irreversible diffusion (extracellular to periplasm)
   Hexadecanoate (n-C16:0) [extracellular space] -> Hexadecanoate (n-C16:0) [periplasm]
   Genes: WP_021319061.1

14. Hexadecenoate transport via facilitated irreversible diffusion (extracellular to periplasm)
   Hexadecenoate (n-C16:1) [extracellular space] -> Hexadecenoate (n-C16:1) [periplasm]
   Genes: WP_021319061.1

15. 4-hydroxyphenylacetate transport via diffusion (extracellular to periplasm)
   4-Hydroxyphenylacetate [extracellular space] <-> 4-Hydroxyphenylacetate [periplasm]
   Genes: WP_021319713.1

16. Isobutyrate transport via diffusion (extracellular to periplasm)
   Isobutyrate [extracellular space] <-> Isobutyrate [periplasm]
   Genes: WP_021319475.1

17. Octadecanoate transport via facilitated irreversible diffusion (extracellular to periplasm)
   Octadecanoate (n-C18:0) [extracellular space] -> Octadecanoate (n-C18:0) [periplasm]
   Genes: WP_021319061.1

18. Octadecenoate (n-C18:1) transport via facilitated irreversible diffusion (extracellular to periplasm)
   Octadecenoate (n-C18:1) [extracellular space] -> Octadecenoate (n-C18:1) [periplasm]
   Genes: WP_021319061.1

19. Oxalate:Formate antiporter (extracellular to periplasm)
   Oxalate [extracellular space] <-> Oxalate [periplasm]
   Genes: WP_021319475.1

20. Salmochelin S4 Fe III transport via ton system extracellular
   H+ [periplasm] + Salmochelin-S4-Fe-III [extracellular space] -> H+ [cytosol] + Salmochelin-S4-Fe-III [periplasm]
   Genes: (WP_021318950.1 and WP_021319042.1 and WP_021319970.1 and WP_031295209.1) or (WP_021318950.1 and WP_021319042.1 and WP_031295209.1 and WP_084490747.1) or (WP_021318950.1 and WP_021319042.1 and WP_031295209.1 and WP_084491045.1)

21. Toluene  outer membrane porin transport
   Toluene [extracellular space] <-> Toluene [periplasm]
   Genes: WP_021319475.1

22. Tetradecanoate transport via facilitated irreversible diffusion (extracellular to periplasm)
   Tetradecanoate (n-C14:0) [extracellular space] -> Tetradecanoate (n-C14:0) [periplasm]
   Genes: WP_021319061.1

23. Tetradecenoate transport via facilitated irreversible diffusion (extracellular to periplasm)
   Tetradecenoate (n-C14:1) [extracellular space] -> Tetradecenoate (n-C14:1) [periplasm]
   Genes: WP_021319061.1

24. Vanillin transport via diffusion  extracellular to periplasm
   Vanillin [extracellular space] <-> Vanillin [periplasm]

25. Vanillate transport via diffusion  extracellular to periplasm
   Vanillate [extracellular space] <-> Vanillate [periplasm]

26. Novobiocin transport via diffusion (extracellular to periplasm)
   Novobiocin [extracellular space] <-> Novobiocin [periplasm]
   Genes: none (spontaneous)

27. Novobiocin transport via TolC system
   H+ [periplasm] + Novobiocin [periplasm] -> H+ [cytosol] + Novobiocin [extracellular space]
   Genes: (WP_021316565.1 and WP_021320016.1 and WP_031295611.1) or (WP_021320016.1 and WP_031295611.1 and WP_031295748.1)

28. Rifampin transport via diffusion (extracellular to periplasm)
   Rifampin [extracellular space] <-> Rifampin [periplasm]
   Genes: none (spontaneous)

29. Rifampin transport via TolC system
   H+ [periplasm] + Rifampin [periplasm] -> H+ [cytosol] + Rifampin [extracellular space]
   Genes: (WP_021316565.1 and WP_021320016.1 and WP_031295611.1) or (WP_021320016.1 and WP_031295611.1 and WP_031295748.1)

Genes: WP_021319475.1, WP_021319061.1, WP_021317360.1, WP_021317362.1, WP_021318950.1, WP_021316143.1, WP_021319042.1, WP_031295209.1, WP_021319970.1, WP_084490747.1, WP_021319713.1, WP_021316565.1, WP_021320016.1, WP_031295611.1, WP_031295748.1, WP_084491045.1

Subsystem: Transport, Outer Membrane